MapMan bin: Cellular respiration > oxidative phosphorylation > cytochrome c oxidase complex > accessory assembly components > membrane insertase component COX18/Oxa1
Species: Hordeum vulgare
Database: MapMan bin assignment (PLAZA 5.0)
Identifier: 2.4.5.2.6
Parent bin: Cellular respiration > oxidative phosphorylation > cytochrome c oxidase complex > accessory assembly components

Genes assigned to this bin (3):
- Horvu_MOREX_1H01G305100
- Horvu_MOREX_1H01G305400
- Horvu_MOREX_4H01G515200
